RNA processing > RNA modification > pseudouridylation > tRNA pseudouridine synthase (TruD)
Lotus japonicus, MapMan bin assignment (PLAZA 5.0)

Identifier: 16.5.3.3
Parent bin: RNA processing > RNA modification > pseudouridylation

Genes assigned to this bin (1):
- Lj1g0027742
